# O-Antigen nucleotide sugar biosynthesis - Borrelia miyamotoi CT14D4
KEGG pathway bmiy00541
Organism: Borrelia miyamotoi CT14D4 (Prokaryotes > Bacteria > Spirochaetota > Borrelia)
Projected from a reference pathway through KEGG orthologs, so not all of it need apply to this organism.
Class: Metabolism > Glycan biosynthesis and metabolism

Reactions
  D-Glucose 1-phosphate <=> UDP-glucose. UTP + D-Glucose 1-phosphate <=> Diphosphate + UDP-glucose (R00289, EC 2.7.7.9). Catalysed by UTP--glucose-1-phosphate uridylyltransferase: RJ61_00990.

Other genes on the map
  RJ61_02160: capsule biosynthesis protein CapI [K08679; EC 5.1.3.6]
  RJ61_04140: phosphomannomutase [K01840; EC 5.4.2.8]
